One subsystem of Path2Models BMID000000140898, a genome-scale metabolic model of Anabaena variabilis (strain ATCC 29413 / PCC 7937): 1 reaction and 3 genes.
The model assigns no subsystems; reactions are grouped by the KEGG pathway of their KEGG reaction, so a group may be only a fragment of its pathway. Arrows are two-way because the pipeline did not curate directions.

- H(+) + NADH(2-) + ethylbenzene + dioxygen ⇌ cis-1,2-dihydro-3-ethylcatechol + NAD(+) in the intracellular. R05440 (EC 1.14.12.-), encoded by Ava_2874 or Ava_3940 or Ava_4258. KEGG R05440.

Genes: Ava_2874, Ava_3940, Ava_4258

Subsystem: Ethylbenzene degradation